Target: Rmnd5a
Organism: Mus musculus (translated from human by orthology)
Evidence: text mining, prediction, high-throughput screens or automatic expansion of pathway diagrams; not curated as such by hand
Identifier: Q80YQ8
Protein name: E3 ubiquitin-protein ligase RMND5A

Text-mined or predicted regulation:
1. Transcription factors without a cited paper, each regulates transcription of Rmnd5a: Atf4, Setdb1 [ReMap, DoRothEA confidence D]; Cebpa, Foxa1, Gata3 [PAZAR, DoRothEA confidence D]; Ctcf [ARACNe-GTEx, PAZAR, DoRothEA confidence D]